# Chloroalkane and chloroalkene degradation - Marinobacter shengliensis
KEGG pathway mshe00625
Organism: Marinobacter shengliensis (Prokaryotes > Bacteria > other Gammaproteobacteria > Marinobacter)
Derived from the reference map by orthology, which does not show that the pathway is active here.
Class: Metabolism > Xenobiotics biodegradation and metabolism

Reactions:
* 1,2-Dichloroethane => 2-Chloroethanol. 1,2-Dichloroethane + H2O <=> 2-Chloroethanol + Hydrochloric acid (R05284, EC 3.8.1.5). Catalysed by haloalkane dehalogenase: dhmA1 (MAALD49_09200).
* 2-Chloroethanol => Chloroacetaldehyde. 2-Chloroethanol + 2 Ferricytochrome c <=> Chloroacetaldehyde + 2 Ferrocytochrome c + 2 H+ (R05285, EC 1.1.2.8). Catalysed by alcohol dehydrogenase (cytochrome c): MAALD49_33590, exaA (MAALD49_33620).
* Chloroacetaldehyde => Chloroacetic acid. Chloroacetaldehyde + NAD+ + H2O <=> Chloroacetic acid + NADH + H+ (R05286, EC 1.2.1.3). Catalysed by aldehyde dehydrogenase (NAD+): putA (MAALD49_20340).
* Chloroacetic acid => Glycolate. Chloroacetic acid + H2O <=> Glycolate + Hydrochloric acid (R05287, EC 3.8.1.2). Catalysed by 2-haloacid dehalogenase: dhlB (MAALD49_37790).
* trans-1,3-Dichloropropene => trans-3-Chloro-2-propene-1-ol. trans-1,3-Dichloropropene + H2O <=> trans-3-Chloro-2-propene-1-ol + Hydrochloric acid (R05367, EC 3.8.1.5). Catalysed by haloalkane dehalogenase: dhmA1.
* trans-3-Chloro-2-propene-1-ol => trans-3-Chloroallyl aldehyde. trans-3-Chloro-2-propene-1-ol + NAD+ <=> trans-3-Chloroallyl aldehyde + NADH + H+ (R05233, EC 1.1.1.1). Catalysed by S-(hydroxymethyl)glutathione dehydrogenase / alcohol dehydrogenase: adhC (MAALD49_02700), frmA (MAALD49_40570).
* trans-3-Chloroallyl aldehyde => trans-3-Chloroacrylic acid. trans-3-Chloroallyl aldehyde + H2O <=> trans-3-Chloroacrylic acid + 2 H+ (R05237, EC 1.2.1.3). Catalysed by aldehyde dehydrogenase (NAD+): putA.
* cis-1,3-Dichloropropene => cis-3-Chloro-2-propene-1-ol. cis-1,3-Dichloropropene + H2O <=> cis-3-Chloro-2-propene-1-ol + Hydrochloric acid (R05368, EC 3.8.1.5). Catalysed by haloalkane dehalogenase: dhmA1.
* cis-3-Chloro-2-propene-1-ol => cis-3-Chloroallyl aldehyde. cis-3-Chloro-2-propene-1-ol + NAD+ <=> cis-3-Chloroallyl aldehyde + NADH + H+ (R05234, EC 1.1.1.1). Catalysed by S-(hydroxymethyl)glutathione dehydrogenase / alcohol dehydrogenase: adhC, frmA.
* cis-3-Chloroallyl aldehyde => cis-3-Chloroacrylic acid. cis-3-Chloroallyl aldehyde + H2O <=> cis-3-Chloroacrylic acid + 2 H+ (R05238, EC 1.2.1.3). Catalysed by aldehyde dehydrogenase (NAD+): putA.
